Na+-translocating Fd:NADH oxidoreductase in Beggiatoa leptomitoformis D-402

Genome GCF_001305575.3 (Gammaproteobacteria); 6 of 6 orthologous groups present.

- RnfA, Na+-translocating ferredoxin:NAD+ oxidoreductase RNF, RnfA subunit (COG4657; EC 7.2.1.2): AL038_RS00775 (WP_062147585.1, 193 aa), AL038_RS03665 (WP_062149194.1, 193 aa)
  2 reduced [2Fe-2S]-[ferredoxin] + Na(+)(in) + NAD(+) + H(+) = 2 oxidized [2Fe-2S]-[ferredoxin] + Na(+)(out) + NADH
- RnfB, Na+-translocating ferredoxin:NAD+ oxidoreductase RNF, RnfB subunit (COG2878; EC 7.2.1.2): AL038_RS00780 (WP_062147588.1, 194 aa), AL038_RS03660 (WP_062149191.1, 181 aa)
  2 reduced [2Fe-2S]-[ferredoxin] + Na(+)(in) + NAD(+) + H(+) = 2 oxidized [2Fe-2S]-[ferredoxin] + Na(+)(out) + NADH
- RnfC, Na+-translocating ferredoxin:NAD+ oxidoreductase  RNF, RnfC subunit (COG4656; EC 7.2.1.2): AL038_RS00785 (WP_062147591.1, 521 aa), AL038_RS03655 (WP_062149187.1, 489 aa), AL038_RS06775 (WP_062150820.1, 487 aa)
  2 reduced [2Fe-2S]-[ferredoxin] + Na(+)(in) + NAD(+) + H(+) = 2 oxidized [2Fe-2S]-[ferredoxin] + Na(+)(out) + NADH
- RnfD, Na+-translocating ferredoxin:NAD+ oxidoreductase  RNF, RnfD subunit (COG4658; EC 7.2.1.2): AL038_RS00800 (WP_062147599.1, 342 aa), AL038_RS03650 (WP_062149184.1, 358 aa)
  2 reduced [2Fe-2S]-[ferredoxin] + Na(+)(in) + NAD(+) + H(+) = 2 oxidized [2Fe-2S]-[ferredoxin] + Na(+)(out) + NADH
- RnfE, Na+-translocating ferredoxin:NAD+ oxidoreductase  RNF, RnfE subunit (COG4660; EC 7.2.1.2): AL038_RS03640 (WP_062149179.1, 227 aa), AL038_RS03685 (WP_062149204.1, 230 aa)
  2 reduced [2Fe-2S]-[ferredoxin] + Na(+)(in) + NAD(+) + H(+) = 2 oxidized [2Fe-2S]-[ferredoxin] + Na(+)(out) + NADH
- RnfG, Na+-translocating ferredoxin:NAD+ oxidoreductase RNF, RnfG subunit (COG4659; EC 7.2.1.2): AL038_RS00805 (WP_062147602.1, 208 aa), AL038_RS03645 (WP_062149181.1, 226 aa)
  2 reduced [2Fe-2S]-[ferredoxin] + Na(+)(in) + NAD(+) + H(+) = 2 oxidized [2Fe-2S]-[ferredoxin] + Na(+)(out) + NADH
